# Photosynthesis > photophosphorylation > photosystem I > assembly and maintenance > assembly factor (PSA2)

Organism: Elaeis guineensis
Source: MapMan bin assignment (PLAZA 5.0)

Genes assigned to this bin (1):
- p5.00_sc00004_p0297

Identifier: 1.1.4.3.7
Parent bin: Photosynthesis > photophosphorylation > photosystem I > assembly and maintenance
